Lipid metabolism > phytosterol biosynthesis > phytosterol esterification > phospholipid:sterol acyltransferase
Quercus lobata, MapMan bin assignment (PLAZA 5.0)

Identifier: 5.5.4.1
Parent bin: Lipid metabolism > phytosterol biosynthesis > phytosterol esterification

Genes assigned to this bin (1):
- QL09p040550
